Organism: Yersinia enterocolitica subsp. palearctica Y11. Proteins placed by automatic annotation (unreviewed entries).

Member: dTDP-4-dehydrorhamnose 3,5-epimerase (EC 5.1.3.13). Genes: Y11_16731 (A0A0H3NYQ1)
  dTDP-4-dehydro-6-deoxy-alpha-D-glucose = dTDP-4-dehydro-beta-L-rhamnose [RHEA:16969]
Member: dTDP-4-dehydrorhamnose reductase (EC 1.1.1.133). Genes: Y11_16721 (A0A0H3NQ06)
  dTDP-beta-L-rhamnose + NADP(+) = dTDP-4-dehydro-beta-L-rhamnose + NADPH + H(+) [RHEA:21796]

Pathway: dTDP-L-rhamnose biosynthesis (carbohydrate biosynthesis) in Yersinia enterocolitica subsp. palearctica Y11.
